# External stimuli response > light > UV-A/blue light > cryptochrome-mediated photoperception > cryptochrome photoreceptor (CRY)

Organism: Beta vulgaris subsp. vulgaris
Source: MapMan bin assignment (MapMan store resource 534)

Genes assigned to this bin (2):
- bv1_009090_emoj
- bv3_049090_cxmm

Identifier: 26.1.2.1.1
Parent bin: External stimuli response > light > UV-A/blue light > cryptochrome-mediated photoperception
